One subsystem of EMBL GEMs Planomicrobium okeanokoites Marseille P2029, a genome-scale metabolic model of Planomicrobium okeanokoites Marseille P2029: 11 reactions and 15 genes.
The model file names no subsystems; reactions are grouped by the subsystem or pathway that their identifiers have in BiGG, VMH, KEGG or MetaCyc, so a group may be only a fragment of its pathway.

1. Glycerol-3-phosphate dehydrogenase (ubiquinone-8)
   Glycerol 3-phosphate + Ubiquinone-8 => Dihydroxyacetone phosphate + Ubiquinol-8  (cytosol)
   Genes: WP_084245375.1

2. Glycerol-3-phosphate dehydrogenase (menaquinone-8)
   Glycerol 3-phosphate + Menaquinone 8 => Dihydroxyacetone phosphate + Menaquinol 8  (cytosol)
   Genes: WP_084245375.1

3. Glycerol-3-phosphate dehydrogenase (demethylmenaquinone-8), EC 1.1.99.5
   2-Demethylmenaquinone 8 + Glycerol 3-phosphate => 2-Demethylmenaquinol 8 + Dihydroxyacetone phosphate  (cytosol)
   Genes: WP_084245375.1

4. Glucose dehydrogenase (ubiquinone-8 as acceptor) (periplasm)
   Ubiquinone-8 [cytosol] + D-Glucose [periplasm] + H2O [periplasm] => Ubiquinol-8 [cytosol] + D-Gluconate [periplasm] + H+ [periplasm]
   Genes: WP_084242861.1

5. NADH dehydrogenase (menaquinone-8 & 0 protons)
   H+ + Menaquinone 8 + Nicotinamide adenine dinucleotide - reduced => Menaquinol 8 + Nicotinamide adenine dinucleotide  (cytosol)
   Genes: WP_084243117.1

6. NADH dehydrogenase (ubiquinone-8 )
   H+ + Nicotinamide adenine dinucleotide - reduced + Ubiquinone-8 => Nicotinamide adenine dinucleotide + Ubiquinol-8  (cytosol)
   Genes: WP_084245930.1

7. NADPH Quinone Reductase (Ubiquinone-8)
   H+ + Nicotinamide adenine dinucleotide phosphate - reduced + Ubiquinone-8 => Nicotinamide adenine dinucleotide phosphate + Ubiquinol-8  (cytosol)
   Genes: WP_084243201.1

8. NADPH Quinone Reductase (Menaquinone-8)
   H+ + Menaquinone 8 + Nicotinamide adenine dinucleotide phosphate - reduced => Menaquinol 8 + Nicotinamide adenine dinucleotide phosphate  (cytosol)
   Genes: WP_084243117.1

9. Nitrite Reductase (NADH), EC 1.7.1.4
   5 H+ + 3 Nicotinamide adenine dinucleotide - reduced + Nitrite => 2 H2O + 3 Nicotinamide adenine dinucleotide + Ammonium  (cytosol)

10. QRr
   H+ + Nicotinamide adenine dinucleotide phosphate - reduced + Ubiquinone => Nicotinamide adenine dinucleotide phosphate + Ubiquinol  (cytosol)
   Genes: WP_084243197.1

11. Thioredoxin reductase (NADPH), EC 1.8.1.9
   H+ + Nicotinamide adenine dinucleotide phosphate - reduced + Oxidized thioredoxin => Nicotinamide adenine dinucleotide phosphate + Reduced thioredoxin  (cytosol)
   Genes: WP_084242515.1 or WP_084242538.1 or WP_084243171.1 or WP_084243262.1 or WP_084243523.1 or WP_084245478.1 or (WP_084243619.1 and WP_084245478.1 and WP_084246381.1 and WP_084246562.1)

Subsystem: Oxidative Phosphorylation